2838470.7 (emmamglass/ProbioticsAndWomensHealth): Biotin metabolism
Organism: Candidatus Bacteroides intestinigallinarum
7 reactions and 9 genes.
The model file names no subsystems; reactions are grouped by the subsystem or pathway that their identifiers have in BiGG, VMH, KEGG or MetaCyc, so a group may be only a fragment of its pathway.
Gene identifiers with a prefix, such as boa:Bovatus_01488, appear to be sequence matches in KEGG and can belong to other species.

1. Pimelyl-[Acyl-Carrier Protein] Methyl Ester Hydrolase (rxn16573_c), EC 3.1.1.85
   O-[S-(6-methoxycarbonylhexanoyl)pantetheine-4'-phosphoryl]-L-serine(1-) residue + H2O <-> 7-Hydroxy-7-oxoheptanoyl-[acyl-carrier protein] + Methanol  (cytosol)
   Genes: boa:Bovatus_01488

2. Biotin:CoA ligase (AMP-forming) (rxn00792_c), EC 6.2.1.11, 6.3.4.10, 6.3.4.11
   BIOT + ATP -> Biotinyl-5-AMP + PPi  (cytosol)
   Genes: boa:Bovatus_02302

3. Biotinyl-5'-AMP:apo-[carboxylase] ligase (AMP-forming) (rxn06864_c), EC 6.3.4.10, 6.3.4.11, 6.3.4.15
   Apo-[carboxylase] + Biotinyl-5-AMP <-> AMP + 2 H+ + Holo-[carboxylase]  (cytosol)
   Genes: boa:Bovatus_02302

4. 6-Carboxyhexanoyl-Coa:L-Alanine C-Carboxyhexanoyltransferase (Decarboxylating) (rxn02297_c), EC 2.3.1.47
   Pimeloyl-CoA + L-Alanine + H+ <-> 8-Amino-7-oxononanoate + CoA + CO2  (cytosol)
   Genes: boa:Bovatus_00777 or boa:Bovatus_01487

5. 7,8-diaminonanoate transaminase (rxn27779_c), EC 2.6.1.62
   S-Adenosyl-L-methionine + 8-Amino-7-oxononanoate <-> S-Adenosyl-4-methylthio-2-oxobutanoate + 7-8-Diaminononanoate  (cytosol)
   Genes: boa:Bovatus_01486

6. 7,8-Diaminononanoate:carbon-dioxide cyclo-ligase (rxn27785_c), EC 6.3.3.3
   7-8-Diaminononanoate + ATP + CO2 -> Dethiobiotin + ADP + Phosphate + 3 H+  (cytosol)
   Genes: sgl:SG1466 or boa:Bovatus_01490

7. S-Adenosyl-L-Methionine:Malonyl-Coa O-Methyltransferase (rxn16385_c), EC 2.1.1.197
   S-Adenosyl-L-methionine + Malonyl-CoA <-> Malonyl-CoA methyl ester + S-Adenosyl-homocysteine  (cytosol)
   Genes: boa:Bovatus_01489 or vvl:VV93_v1c12430